Organism: Larkinella punicea. Proteins placed by automatic annotation (unreviewed entries).

Sub-pathway: 5-aminolevulinate from L-glutamyl-tRNA(Glu)
Step 1 of 2: glutamyl-tRNA reductase (EC 1.2.1.70). Genes: hemA (DUE52_16585, A0A368JP43)
  (S)-4-amino-5-oxopentanoate + tRNA(Glu) + NADP(+) = L-glutamyl-tRNA(Glu) + NADPH + H(+) [RHEA:12344]
Step 2 of 2: glutamate-1-semialdehyde 2,1-aminomutase (EC 5.4.3.8). Genes: hemL (DUE52_04185, A0A368JX66)
  (S)-4-amino-5-oxopentanoate = 5-aminolevulinate [RHEA:14265]

Sub-pathway: coproporphyrinogen-III from 5-aminolevulinate
Step 1 of 4: porphobilinogen synthase (EC 4.2.1.24). Genes: DUE52_02350 (A0A368JY10)
  2 5-aminolevulinate = porphobilinogen + 2 H2O + H(+) [RHEA:24064]
Step 4 of 4: uroporphyrinogen decarboxylase (EC 4.1.1.37). Genes: hemE (DUE52_01110, A0A368JV74)
  uroporphyrinogen III + 4 H(+) = coproporphyrinogen III + 4 CO2 [RHEA:19865]

Sub-pathway: protoporphyrinogen-IX from coproporphyrinogen-III (AdoMet route)
Step 1 of 1: coproporphyrinogen dehydrogenase (EC 1.3.98.3). Genes: hemN (DUE52_24760, A0A368JGH0)
  coproporphyrinogen III + 2 S-adenosyl-L-methionine = protoporphyrinogen IX + 2 5'-deoxyadenosine + 2 L-methionine + 2 CO2 [RHEA:15425]

Pathway: protoporphyrin-IX biosynthesis (porphyrin-containing compound metabolism) in Larkinella punicea.
